Lelliottia_amnigena_S13_bc13_testmultiplegenomes (TheMEMOLab/SalmonMicrobialGenomeAtlas_SMGA): Glycerolipid metabolism
Organism: Lelliottia amnigena
4 reactions and 9 genes.
The model file names no subsystems; reactions are grouped by the subsystem or pathway that their identifiers have in BiGG, VMH, KEGG or MetaCyc, so a group may be only a fragment of its pathway.

- ATP + Glycerol → H+ + ADP + Glycerol 3-phosphate in the cytosol. ATP glycerol 3 phosphotransferase (EC 2.7.1.30), encoded by Lelliottia_amnigena_S13_bc13__testmultiplegenomes.RAST.CDS.3998.
- NAD+ + Glycerol ⇌ H+ + NADH + Dihydroxyacetone in the cytosol. glycerol NAD plus 2 oxidoreductase (EC 1.1.1.6), encoded by Lelliottia_amnigena_S13_bc13__testmultiplegenomes.RAST.CDS.4015 or Lelliottia_amnigena_S13_bc13__testmultiplegenomes.RAST.CDS.4016.
- ATP + Dihydroxyacetone → H+ + ADP + Dihydroxyacetone phosphate in the cytosol. ATP glycerone phosphotransferase (EC 2.7.1.29), encoded by Lelliottia_amnigena_S13_bc13__testmultiplegenomes.RAST.CDS.4472.
- NAD+ + Glycerol ⇌ H+ + NADH + D-Glyceraldehyde in the cytosol. Glycerol NAD plus oxidoreductase (EC 1.1.1.-, 1.1.1.1, 1.1.1.21), encoded by Lelliottia_amnigena_S13_bc13__testmultiplegenomes.RAST.CDS.3686 or Lelliottia_amnigena_S13_bc13__testmultiplegenomes.RAST.CDS.4473 or Lelliottia_amnigena_S13_bc13__testmultiplegenomes.RAST.CDS.1893 or Lelliottia_amnigena_S13_bc13__testmultiplegenomes.RAST.CDS.954 or Lelliottia_amnigena_S13_bc13__testmultiplegenomes.RAST.CDS.1892.